One subsystem of EMBL GEMs Mycobacterium brumae, a genome-scale metabolic model of Mycobacterium brumae: 6 reactions and 2 genes.
The model file names no subsystems; reactions are grouped by the subsystem or pathway that their identifiers have in BiGG, VMH, KEGG or MetaCyc, so a group may be only a fragment of its pathway.

1. Aldehyde dehydrogenase  propanal  NAD
   H2O + NAD+ + Propanal => 2 H+ + NADH + Propionate (n-C3:0)  (cytosol)
   Genes: WP_090590453.1

2. Aldehyde dehydrogenase  aminoacetaldehyde  NAD
   H2O + NAD+ + Aminoacetaldehyde => Glycine + H+ + NADH  (cytosol)
   Genes: WP_090590453.1

3. Aldehyde dehydrogenase  hexanal  NAD, EC 1.2.1.3, 1.2.1.36, 1.2.1.48
   H2O + NAD+ + Hexanal => 2 H+ + Hexanoate (n-C6:0) + NADH  (cytosol)
   Genes: WP_090590453.1

4. Glyoxalate carboligase, EC 4.1.1.47
   2 Glyoxylate + H+ => CO2 + 2 Hydroxy 3 oxopropanoate  (cytosol)
   Genes: WP_090587690.1

5. 2 hydroxy 3 oxopropionate reductase  NAD, EC 1.1.1, 1.1.1.60
   (R)-Glycerate + NAD+ <=> H+ + NADH + 2 Hydroxy 3 oxopropanoate  (cytosol)

6. Inositol catabolic reactions  lumped
   ATP + 2-Inosose => ADP + Dihydroxyacetone phosphate + 2 H+ + Malonate semialdehyde  (cytosol)

Subsystem: Carbohydrates and related molecules